Organism: Quercus lobata
Source: ValleyoakCyc enzyme list, placed on PMN pathways by enzyme name (computationally predicted pathway/genome database)

Steps:
1. oxaloacetate + L-glutamate <=> L-aspartate + 2-oxoglutarate (EC 2.6.1.1)
   enzyme: aspartate transaminase, encoded by QL06P050316, QL07P032803, QL08P042224, QL02P020044, QL02P032424, QL12P026611, QL12P039426, QL93P0171_0010
2. L-aspartate + ATP => L-aspartyl-4-phosphate + ADP (EC 2.7.2.4)
   enzyme: aspartate kinase, encoded by QL09P001828, QL11P001782, QL02P069786, QL03P049700
3. L-aspartyl-4-phosphate + NADPH + H+ <=> L-aspartate 4-semialdehyde + phosphate + NADP+ (EC 1.2.1.11)
   enzyme: aspartate-semialdehyde dehydrogenase, encoded by QL03P036195, QL03P036261
4. L-aspartate 4-semialdehyde + NAD(P)H + H+ => L-homoserine + NAD(P)+ (EC 1.1.1.3)
   enzyme: homoserine dehydrogenase, encoded by QL01P020357, QL09P001828, QL10P058201, QL11P001782
5. L-homoserine + ATP => H+ + O-phospho-L-homoserine + ADP (EC 2.7.1.39)
   enzyme: homoserine kinase, encoded by QL05P043527, QL08P042586, QL03P013131
6. O-phospho-L-homoserine + H2O => phosphate + L-threonine (EC 4.2.3.1)
   enzyme: threonine synthase, encoded by QL05P009200, QL02P061713

Genes (21): QL06P050316, QL07P032803, ASP1, ASP5, QL02P032424, ASP3, ACS12, QL93P0171_0010, QL09P001828, QL11P001782, QL02P069786, QL03P049700, QL03P036195, QL03P036261, QL01P020357, QL10P058201, HSK, QL08P042586, QL03P013131, QL05P009200, QL02P061713

The pathway described above is: superpathway of L-threonine biosynthesis

Identifier: THRESYN-PWY
Pathway class: L-threonine Biosynthesis
Sub-pathways: L-aspartate biosynthesis; L-threonine biosynthesis; L-homoserine biosynthesis
Evidence in the reference record: computational

Summary (from the reference record of this pathway):
In AraCyc: The gene(s) encoding for the enzymes involved in threonine biosynthesis in Arabidopsis thaliana and other plants have been cloned followed by subsequent enzyme purification and identification of their functions [PMID 009501134] [PMID 9636674] [PMID 10429206]. The computational assignments of enzymes and genes to the pathway remain to be validated. In the meantime, more information on curated enzymes from other species can be obtained by clicking on the unification link for this pathway in MetaCyc (see below).
